# DNA damage response > nucleotide excision repair (NER)

Organism: Solanum lycopersicum
Source: MapMan bin assignment (PLAZA 5.0)

DNA damage response > nucleotide excision repair (NER) > global genome nucleotide excision repair (GG-NER) (5):
- DDB1 (DNA damage-binding protein 1)
- LOC101244728 (caltractin)
- LOC101265816 (caltractin)
- LOC101265989 (DNA repair protein RAD4)
- Solyc09g031610.4

DNA damage response > nucleotide excision repair (NER) > transcription-coupled nucleotide excision repair (TC-NER) (8):
- LOC101266987 (ubiquitin C-terminal hydrolase 12)
- Solyc06g073820.3
- LOC101257631 (ubiquitin C-terminal hydrolase 13-like)
- LOC101255649 (ubiquitin C-terminal hydrolase 12)
- LOC101255378 (WD repeat-containing protein ATCSA-1)
- LOC101252814 (protein CHROMATIN REMODELING 8)
- LOC101248777 (ubiquitin C-terminal hydrolase 12-like)
- LOC101254133 (UV-stimulated scaffold protein A homolog)

DNA damage response > nucleotide excision repair (NER) > multi-functional TFIIh complex (12):
- LOC101244148 (general transcription and DNA repair factor IIH subunit TFB2)
- LOC101258663 (general transcription and DNA repair factor IIH subunit TFB4)
- Solyc08g079610.3
- LOC101265536 (CDK-activating kinase assembly factor-related)
- LOC101255497 (general transcription and DNA repair factor IIH helicase subunit XPD)
- Solyc08g028693.1
- LOC101246966 (cyclin-H1-1)
- LOC101253215 (cyclin-dependent kinase D-3)
- LOC101268093 (general transcription factor IIH subunit 2)
- LOC101248768 (cyclin-H1-1)
- LOC101251406 (general transcription and DNA repair factor IIH helicase/translocase subunit XPB1)
- LOC101251518 (general transcription and DNA repair factor IIH subunit TFB1-1)

DNA damage response > nucleotide excision repair (NER) > XPF-ERCC1 DNA repair endonuclease complex (2):
LOC101249845, LOC101261110

DNA damage response > nucleotide excision repair (NER) > DNA repair endonuclease (XPG) (1):
- LOC101260299 (DNA repair protein UVH3)

Identifier: 14.6
Parent bin: DNA damage response
Child terms with annotated genes: DNA damage response > nucleotide excision repair (NER) > global genome nucleotide excision repair (GG-NER) (5); DNA damage response > nucleotide excision repair (NER) > transcription-coupled nucleotide excision repair (TC-NER) (8); DNA damage response > nucleotide excision repair (NER) > multi-functional TFIIh complex (12); DNA damage response > nucleotide excision repair (NER) > XPF-ERCC1 DNA repair endonuclease complex (2); DNA damage response > nucleotide excision repair (NER) > DNA repair endonuclease (XPG) (1)
